Vitamin B6 metabolism in Paraprevotella xylaniphila YIT 11841
Subsystem of AGORA2 Paraprevotella xylaniphila YIT 11841, a genome-scale metabolic model of Paraprevotella xylaniphila YIT 11841, version 2.01. It holds 9 reactions and 10 genes.
Reactions are grouped by the subsystem they have in other AGORA2 strains.

reaction | equation | compartment | EC | gene rule | PMID
E4PD: Erythrose 4-phosphate dehydrogenase | D-Erythrose 4-phosphate + H2O + NAD+ <-> 4-Phospho-D-erythronate + 2 H+ + NADH | cytoplasm | 1.2.1.72 | 762982.3.247.peg | -
PERD: Erythronate 4-phosphate (4per) dehydrogenase | 4-Phospho-D-erythronate + NAD+ <-> H+ + NADH + 2-Oxo-3-hydroxy-4-phosphobutanoate | cytoplasm | 1.1.1.290 | 762982.3.1351_3.peg or 762982.3.2513_4.peg or 762982.3.701_4.peg | -
OHPBAT: O-Phospho-4-hydroxy-L-threonine:2-oxoglutarate aminotransferase | L-glutamate + 2-Oxo-3-hydroxy-4-phosphobutanoate <-> 2-Oxoglutarate + O-Phospho-4-hydroxy-L-threonine | cytoplasm | 2.6.1.52 | 762982.3.2512.peg | -
4HTHRS: 4-Hydroxy-L-threonine synthase | H2O + O-Phospho-4-hydroxy-L-threonine -> 4-Hydroxy-L-threonine + phosphate | cytoplasm | 4.2.3.1 | g.3278.peg.1221 | -
PDX5PS: Pyridoxine 5-phosphate synthase | 1-deoxy-D-xylulose 5-phosphate + NAD+ + O-Phospho-4-hydroxy-L-threonine -> CO2 + 2 H2O + H+ + NADH + Pyridoxine 5-phosphate + phosphate | cytoplasm | 2.6.99.2 | 762982.3.peg.1443 | -
PDX5PO2: pyridoxine 5-phosphate oxidase (anaerboic | NAD+ + Pyridoxine 5-phosphate -> H+ + NADH + Pyridoxal 5-phosphate | cytoplasm | 1.4.3.5 | - | -
PHTHRDH: NAD-dependent threonine 4-phosphate dehydrogenase | NAD+ + O-Phospho-4-hydroxy-L-threonine <-> 2-Amino-3-oxo-4-phosphonooxybutyrate + H+ + NADH | cytoplasm | 1.1.1.262 | 762982.3.1590_6.peg | -
AMOPBHL: 4-hydroxythreonine-4-phosphate dehydrogenase | 2-Amino-3-oxo-4-phosphonooxybutyrate + H+ -> 3-Amino-2-oxopropyl phosphate + CO2 | cytoplasm | 1.1.1.262 | g.3278.peg.464 | -
PDX5PSYN: pyridoxine 5-phosphate synthase | 3-Amino-2-oxopropyl phosphate + 1-deoxy-D-xylulose 5-phosphate -> 2 H2O + H+ + Pyridoxine 5-phosphate + phosphate | cytoplasm | 2.6.99.2 | 762982.3.1443.peg | -

Genes: g.3278.peg.1221, g.3278.peg.464, 762982.3.247.peg, 762982.3.2512.peg, 762982.3.peg.1443, 762982.3.1443.peg, 762982.3.1351_3.peg, 762982.3.2513_4.peg, 762982.3.701_4.peg, 762982.3.1590_6.peg